Regulation of IFNG signaling

Organism: Xenopus tropicalis
Source: Reactome R-XTR-877312; GO: regulation of type II interferon-mediated signaling pathway (GO:0060334)

Inferred computationally, by protein orthology, from the curated human pathway; names of forms and residue numbers follow that pathway's proteins.

Evidence (PubMed): 10526574, 12645661, 18031232

Parent pathway: Interferon gamma signaling

Steps:

Reaction 1: Dephosphorylation of p-STAT1 dimer by nuclear isoform of TCPTP
Equation: p-STAT1 homodimer + H2O → 4 Pi + 2 STAT1-1
Compartment: nucleoplasm
Catalyst: PTPN2-1, protein tyrosine phosphatase activity (EC 3.1.3.48)
Where:
  p-STAT1 homodimer = complex of 2 phospho-stat1(1-750) {O4'-phospho-L-tyrosine at 701, O-phospho-L-serine at 727}
Evidence (PubMed): 11909529, 12138178
Follows, from another pathway: Translocation of STAT1 dimer to nucleus (in Interferon gamma signaling)

Participating genes (2): ptpn2, stat1